Pathway: Polyketide sugar unit biosynthesis - Brevundimonas naejangsanensis
KEGG pathway bne00523
Organism: Brevundimonas naejangsanensis (Prokaryotes > Bacteria > Alphaproteobacteria > Brevundimonas)
Derived from the reference map by orthology, which does not show that the pathway is active here.
Class: Metabolism > Metabolism of terpenoids and polyketides

## dTDP-L-Rha biosynthesis, Glc-1P => dTDP-L-Rha (module M00793, complete in this genome)
1. D-Glucose 1-phosphate => dTDP-glucose. dTTP + D-Glucose 1-phosphate <=> Diphosphate + dTDP-glucose (R02328, EC 2.7.7.24). Catalysed by glucose-1-phosphate thymidylyltransferase: DA69_00010, DA69_14035.
2. dTDP-glucose => dTDP-4-oxo-6-deoxy-D-glucose. dTDP-glucose <=> dTDP-4-oxo-6-deoxy-D-glucose + H2O (R06513, EC 4.2.1.46). Catalysed by dTDP-glucose 4,6-dehydratase: DA69_00110.
3. dTDP-4-oxo-6-deoxy-D-glucose <=> dTDP-4-dehydro-beta-L-rhamnose (R06514, EC 5.1.3.13). Catalysed by dTDP-4-dehydrorhamnose 3,5-epimerase: DA69_00105.
4. dTDP-4-dehydro-beta-L-rhamnose => dTDP-L-rhamnose. dTDP-L-rhamnose + NADP+ <=> dTDP-4-dehydro-beta-L-rhamnose + NADPH + H+ (R02777, EC 1.1.1.133). Catalysed by dTDP-4-dehydrorhamnose reductase: DA69_14030.

## Modules complete in this genome
- dTDP-L-Rha biosynthesis, Glc-1P => dTDP-L-Rha (M00793)
